Roseitalea-porphyridii (paromita98/RECONSTRUCTION-OF-GENOME-SCALE-METABOLIC-MODEL): nitrate reduction IX (dissimilatory)
Organism: Roseitalea porphyridii
7 reactions and 1 gene.

1. glycerol-3-phosphate dehydrogenase (menaquinone 7), EC 1.1.5.3
   Glycerol-3-phosphate + Menaquinone 7 -> Glycerone-phosphate + mql7  (cytosol)
   Genes: NZ_CP036532_1_2306338_2307807

2. sn-glycerol 3-phosphate:ubiquinone-8 oxidoreductase, EC 1.1.5.3
   Glycerol-3-phosphate + Ubiquinone-8 -> Glycerone-phosphate + Ubiquinol-8  (cytosol)
   Genes: NZ_CP036532_1_2306338_2307807

3. glycerol-3-phosphate dehydrogenase (menaquinone-8), EC 1.1.5.3
   Glycerol-3-phosphate + Menaquinone 8 -> Glycerone-phosphate + Menaquinol 8  (cytosol)
   Genes: NZ_CP036532_1_2306338_2307807

4. anaerobic glycerol-3-phosphate dehydrogenase, EC 1.1.5.3
   Glycerol-3-phosphate + 2-Demethylmenaquinone 8 -> Glycerone-phosphate + 2-Demethylmenaquinol 8  (cytosol)
   Genes: NZ_CP036532_1_2306338_2307807

5. glycerol-3-phosphate dehydrogenase (methylmenaquinone 7), EC 1.1.5.3
   Glycerol-3-phosphate + methylmenaquinone 7 -> Glycerone-phosphate + methymenaquinol 7  (cytosol)
   Genes: NZ_CP036532_1_2306338_2307807

6. sn-glycerol 3-phosphate:ubiquinone oxidoreductase, EC 1.1.5.3
   Glycerol-3-phosphate + Q -> Glycerone-phosphate + QH2  (cytosol)
   Genes: NZ_CP036532_1_2306338_2307807

7. sn-glycerol 3-phosphate:quinone oxidoreductase, EC 1.1.5.3
   Glycerol-3-phosphate + Chinone -> Glycerone-phosphate + Quinol  (cytosol)
   Genes: NZ_CP036532_1_2306338_2307807